Pathway: Biosynthesis of unsaturated fatty acids - Faucicola osloensis
KEGG pathway mos01040
Organism: Faucicola osloensis (Prokaryotes > Bacteria > other Gammaproteobacteria > Faucicola)
Derived from the reference map by orthology, which does not show that the pathway is active here.
Class: Metabolism > Lipid metabolism

Reactions:
Palmitoyl-CoA => Hexadecanoic acid. Palmitoyl-CoA + H2O <=> CoA + Hexadecanoic acid (R01274, EC 3.1.2.20). Catalysed by acyl-CoA thioesterase II: AXE82_06690.
Stearoyl-CoA => Oleoyl-CoA. Stearoyl-CoA + 2 Ferrocytochrome b5 + Oxygen + 2 H+ <=> Oleoyl-CoA + 2 Ferricytochrome b5 + 2 H2O (R02222, EC 1.14.19.1). Catalysed by stearoyl-CoA desaturase (Delta-9 desaturase): AXE82_10300.
Palmitoyl-CoA => Palmitoleoyl-CoA. Palmitoyl-CoA + 2 Ferrocytochrome b5 + Oxygen + 2 H+ <=> Palmitoleoyl-CoA + 2 Ferricytochrome b5 + 2 H2O (R12173, EC 1.14.19.1). Catalysed by stearoyl-CoA desaturase (Delta-9 desaturase): AXE82_10300.
